One subsystem of EMBL GEMs Halomonas smyrnensis AAD6, a genome-scale metabolic model of Halomonas smyrnensis AAD6: 66 reactions and 75 genes.
The model file names no subsystems; reactions are grouped by the subsystem or pathway that their identifiers have in BiGG, VMH, KEGG or MetaCyc, so a group may be only a fragment of its pathway.

reaction | equation | compartment | EC | gene rule | PMID
2 Phosphoglycolate transport inout via proton symport | H+ [extracellular space] + 2-Phosphoglycolate [extracellular space] <-> 2-Phosphoglycolate [cytosol] + H+ [cytosol] | several | - | - | -
4-hydroxy-L-threonine transport | 4-Hydroxy-L-threonine [extracellular space] <-> 4-Hydroxy-L-threonine [periplasm] | several | - | WP_026068565.1 | -
Acetoin transport via ABC system | ATP [cytosol] + H2O [cytosol] + R Acetoin [extracellular space] -> ADP [cytosol] + H+ [cytosol] + Phosphate [cytosol] + R Acetoin [cytosol] | several | - | - | -
Adenosine transport in via proton symport | Adenosine [extracellular space] + H+ [extracellular space] -> Adenosine [cytosol] + H+ [cytosol] | several | - | WP_016856094.1 | -
L-arabinose transport via proton symport | L-Arabinose [extracellular space] + H+ [extracellular space] <-> L-Arabinose [cytosol] + H+ [cytosol] | several | - | WP_016856585.1 | -
L asparagine reversible transport via proton symport | L-Asparagine [extracellular space] + H+ [extracellular space] <-> L-Asparagine [cytosol] + H+ [cytosol] | several | - | - | -
L aspartate reversible transport via proton symport | L-Aspartate [extracellular space] + H+ [extracellular space] <-> L-Aspartate [cytosol] + H+ [cytosol] | several | - | WP_016856230.1 | -
Cadminum transport out via antiport | Cadmium [cytosol] + H+ [extracellular space] + Potassium [extracellular space] -> H+ [cytosol] + Potassium [cytosol] + Cadmium [extracellular space] | several | - | - | -
Choline transport via ABC system | ATP [cytosol] + H2O [cytosol] + Choline [extracellular space] -> ADP [cytosol] + Choline [cytosol] + H+ [cytosol] + Phosphate [cytosol] | several | - | WP_016855005.1 and WP_016855006.1 and WP_016855007.1 and WP_051008816.1 | -
Citrate transport in via Co complex | Citrate [extracellular space] + Co2+ [extracellular space] + H+ [extracellular space] -> Citrate [cytosol] + Co2+ [cytosol] + H+ [cytosol] | several | - | - | -
L-carnitine transport via ABC system | ATP [cytosol] + H2O [cytosol] + L-Carnitine [extracellular space] -> ADP [cytosol] + L-Carnitine [cytosol] + H+ [cytosol] + Phosphate [cytosol] | several | - | - | -
Copper transport via ABC system | ATP [cytosol] + H2O [cytosol] + Cu2+ [extracellular space] -> ADP [cytosol] + Cu2+ [cytosol] + H+ [cytosol] + Phosphate [cytosol] | several | 3.6.3.4 | - | -
L cystine transport via ABC system | ATP [cytosol] + H2O [cytosol] + L-Cystathionine [extracellular space] -> ADP [cytosol] + L-Cystathionine [cytosol] + H+ [cytosol] + Phosphate [cytosol] | several | - | - | -
Cytidine transport in via proton symport | Cytidine [extracellular space] + H+ [extracellular space] -> Cytidine [cytosol] + H+ [cytosol] | several | - | WP_016856094.1 | -
Diacetyl transport out via proton antiport | H+ [extracellular space] + Diacetyl [cytosol] -> H+ [cytosol] + Diacetyl [extracellular space] | several | - | - | -
D-alanine transport via proton symport | D-Alanine [extracellular space] + H+ [extracellular space] <-> D-Alanine [cytosol] + H+ [cytosol] | several | - | WP_016854841.1 or WP_016856266.1 | -
Dextrin transport in via proton symport | H+ [extracellular space] + Dextrin [extracellular space] -> H+ [cytosol] + Dextrin [cytosol] | several | - | - | -
D-serine transport via proton symport | H+ [extracellular space] + D-Serine [extracellular space] <-> H+ [cytosol] + D-Serine [cytosol] | several | - | WP_016854841.1 | -
Ethanolamine transport inout via proton symport | Ethanolamine [extracellular space] + H+ [extracellular space] -> Ethanolamine [cytosol] + H+ [cytosol] | several | - | WP_016853808.1 | -
Iron (II) transport via ABC system | ATP [cytosol] + H2O [cytosol] + Fe2+ [extracellular space] -> ADP [cytosol] + Fe2+ [cytosol] + H+ [cytosol] + Phosphate [cytosol] | several | - | WP_016855437.1 or (WP_016856033.1 and WP_026068498.1) | -
Iron (III) transport via ABC system | ATP [cytosol] + H2O [cytosol] + Fe3+ [extracellular space] -> ADP [cytosol] + Fe3+ [cytosol] + H+ [cytosol] + Phosphate [cytosol] | several | 3.6.3.30 | WP_016856033.1 and WP_026068498.1 | -
Iron  III  dicitrate transport via ABC system | ATP [cytosol] + H2O [cytosol] + 2 Citrate [extracellular space] + Fe3+ [extracellular space] -> ADP [cytosol] + 2 Citrate [cytosol] + Fe3+ [cytosol] + H+ [cytosol] + Phosphate [cytosol] | several | - | WP_016855460.1 and WP_016855461.1 and WP_016855462.1 | -
Folate transport via proton simport | H+ [extracellular space] + Folate [extracellular space] <-> H+ [cytosol] + Folate [cytosol] | several | - | - | -
D-fructose transport via PEP:Pyr PTS | Phosphoenolpyruvate [cytosol] + D-Fructose [extracellular space] -> D-Fructose 1-phosphate [cytosol] + Pyruvate [cytosol] | several | - | WP_016855749.1 and WP_016855751.1 | -
D-fructose transport in via proton symport (periplasm) | D-Fructose [periplasm] + H+ [periplasm] -> D-Fructose [cytosol] + H+ [cytosol] | several | - | WP_016856585.1 | -
D galactose transport in via proton symport | D-Galactose [extracellular space] + H+ [extracellular space] -> D-Galactose [cytosol] + H+ [cytosol] | several | - | WP_016856585.1 | -
D-glucose transport via ABC system | ATP [cytosol] + H2O [cytosol] + D-Glucose [extracellular space] -> ADP [cytosol] + D-Glucose [cytosol] + H+ [cytosol] + Phosphate [cytosol] | several | 3.6.3.17 | WP_016854510.1 and WP_016855698.1 and WP_016855699.1 | -
D-gluconate transport via proton symport, reversible | D-Gluconate [extracellular space] + H+ [extracellular space] <-> D-Gluconate [cytosol] + H+ [cytosol] | several | - | - | -
L-glutamine transport via ABC system | ATP [cytosol] + H2O [cytosol] + L-Glutamine [extracellular space] -> ADP [cytosol] + L-Glutamine [cytosol] + H+ [cytosol] + Phosphate [cytosol] | several | 3.6.3.21 | WP_016854205.1 and WP_016854206.1 and WP_016854207.1 | -
L glutamate transport via proton symport  reversible | L-Glutamate [extracellular space] + H+ [extracellular space] <-> L-Glutamate [cytosol] + H+ [cytosol] | several | - | WP_016853566.1 or WP_016856230.1 | -
Na+/glutamate symport | L-Glutamate [extracellular space] + Sodium [extracellular space] -> L-Glutamate [cytosol] + Sodium [cytosol] | several | - | WP_016853566.1 | -
Glycine transport via ABC system | ATP [cytosol] + H2O [cytosol] + Glycine [periplasm] -> ADP [cytosol] + Glycine [cytosol] + H+ [cytosol] + Phosphate [cytosol] | several | - | WP_016854098.1 and WP_016854099.1 and WP_026068320.1 and WP_040477916.1 | -
Glycine betaine transport via ABC system | ATP [cytosol] + H2O [cytosol] + Glycine betaine [extracellular space] -> ADP [cytosol] + Glycine betaine [cytosol] + H+ [cytosol] + Phosphate [cytosol] | several | - | (WP_016855450.1 and WP_016855452.1 and WP_040478295.1) or (WP_016855005.1 and WP_016855006.1 and WP_016855007.1 and WP_051008816.1) | -
Glycine betaine transport via proton symport, reversible | Glycine betaine [extracellular space] + H+ [extracellular space] <-> Glycine betaine [cytosol] + H+ [cytosol] | several | - | WP_016853734.1 or WP_016855598.1 or WP_016855644.1 | -
Sn-Glycerol 3-phosphate transport via ABC system | ATP [cytosol] + H2O [cytosol] + Glycerol 3-phosphate [extracellular space] -> ADP [cytosol] + Glycerol 3-phosphate [cytosol] + H+ [cytosol] + Phosphate [cytosol] | several | 3.6.3.20 | WP_016854507.1 and WP_016854508.1 and WP_016854509.1 and WP_016854510.1 | -
Hexadecanoate transport via proton symport | H+ [periplasm] + Hexadecanoate (n-C16:0) [periplasm] -> H+ [cytosol] + Hexadecanoate (n-C16:0) [cytosol] | several | - | WP_016856367.1 or WP_026068640.1 | -
Mercury transport | Hg2+ [extracellular space] <-> Hg2+ [cytosol] | several | - | - | -
Potassium transport via uniport (facilitated diffusion) | Potassium [extracellular space] -> Potassium [cytosol] | several | - | WP_016853546.1 | -
Malate HNa lactate antiporter | L-Lactate [cytosol] + Sodium [cytosol] + 2 H+ [extracellular space] + L-Malate [extracellular space] -> 2 H+ [cytosol] + L-Malate [cytosol] + L-Lactate [extracellular space] + Sodium [extracellular space] | several | - | WP_016853741.1 | -
Namalate symporter | L-Malate [extracellular space] + Sodium [extracellular space] -> L-Malate [cytosol] + Sodium [cytosol] | several | - | WP_016853532.1 | -
Maltose transport via ABC system | ATP [cytosol] + H2O [cytosol] + Maltose [extracellular space] -> ADP [cytosol] + H+ [cytosol] + Maltose [cytosol] + Phosphate [cytosol] | several | 3.6.3.19 | WP_016854510.1 and WP_016855698.1 and WP_016855699.1 | -
MALTHPabc | ATP [cytosol] + H2O [cytosol] + Maltoheptaose [extracellular space] -> ADP [cytosol] + H+ [cytosol] + Maltoheptaose [cytosol] + Phosphate [cytosol] | several | - | WP_016854510.1 and WP_016855698.1 and WP_016855699.1 | -
L-methionine transport via ABC system | ATP [cytosol] + H2O [cytosol] + L-Methionine [extracellular space] -> ADP [cytosol] + H+ [cytosol] + L-Methionine [cytosol] + Phosphate [cytosol] | several | - | WP_016854695.1 and WP_016854696.1 and WP_026068396.1 | -
Magnesium transport in/out via permease (no H+) | Magnesium [extracellular space] -> Magnesium [cytosol] | several | - | WP_016854221.1 | -
Manganese transport via ABC system | ATP [cytosol] + H2O [cytosol] + Mn2+ [extracellular space] -> ADP [cytosol] + H+ [cytosol] + Mn2+ [cytosol] + Phosphate [cytosol] | several | 3.6.3.35 | WP_016855465.1 and WP_016855466.1 and WP_016855467.1 and WP_016855468.1 | -
Manganese transport in via proton symport | H+ [extracellular space] + Mn2+ [extracellular space] -> H+ [cytosol] + Mn2+ [cytosol] | several | - | WP_016853637.1 | -
NADH: quinone oxidoreductas, NQR-type | 4 H+ [cytosol] + Sodium [cytosol] + NADH [cytosol] + Ubiquinone-8 [cytosol] -> NAD+ [cytosol] + Ubiquinol-8 [cytosol] + 3 H+ [periplasm] + Sodium [periplasm] | several | - | WP_016854582.1 and WP_016854583.1 and WP_016854584.1 and WP_016854586.1 and WP_026068383.1 and WP_026068384.1 | -
Sodium proton antiporter (H:NA is 2) | Sodium [cytosol] + 2 H+ [extracellular space] -> 2 H+ [cytosol] + Sodium [extracellular space] | several | - | WP_016854747.1 | -
Ammonia ireversible transport (periplasm) | H+ [periplasm] + Ammonium [periplasm] -> H+ [cytosol] + Ammonium [cytosol] | several | - | WP_016855903.1 | -
Nickel transport via ABC system | ATP [cytosol] + H2O [cytosol] + Nickel [extracellular space] -> ADP [cytosol] + H+ [cytosol] + Nickel [cytosol] + Phosphate [cytosol] | several | 3.6.3.24 | - | -
Octadecanoate transport via proton symport | H+ [periplasm] + Octadecanoate (n-C18:0) [periplasm] -> H+ [cytosol] + Octadecanoate (n-C18:0) [cytosol] | several | - | WP_016856293.1 | -
Octadecenoate transport via proton symport | H+ [periplasm] + Octadecenoate (n-C18:1) [periplasm] -> H+ [cytosol] + Octadecenoate (n-C18:1) [cytosol] | several | - | WP_016856293.1 | -
Phosphate transport via ABC system | ATP [cytosol] + H2O [cytosol] + Phosphate [extracellular space] -> ADP [cytosol] + H+ [cytosol] + 2 Phosphate [cytosol] | several | 3.6.3.27 | WP_016856301.1 | -
L-proline transport via ABC system | ATP [cytosol] + H2O [cytosol] + L-Proline [extracellular space] -> ADP [cytosol] + H+ [cytosol] + Phosphate [cytosol] + L-Proline [cytosol] | several | - | (WP_016855285.1 and WP_016855286.1 and WP_026068457.1) or (WP_016855450.1 and WP_016855452.1 and WP_040478295.1) | -
D-ribose transport via ABC system | ATP [cytosol] + H2O [cytosol] + D-Ribose [extracellular space] -> ADP [cytosol] + H+ [cytosol] + Phosphate [cytosol] + D-Ribose [cytosol] | several | 3.6.3.17 | WP_016854510.1 and WP_016855698.1 and WP_016855699.1 | -
Sulfate transport in via proton symport | H+ [extracellular space] + Sulfate [extracellular space] -> H+ [cytosol] + Sulfate [cytosol] | several | - | WP_016855729.1 or WP_016856615.1 | -
Sulfur diffusion | Sulfur [extracellular space] <-> Sulfur [cytosol] | several | - | none (spontaneous) | -
Sulfate transport via ABC system | ATP [cytosol] + H2O [cytosol] + Sulfate [extracellular space] -> ADP [cytosol] + H+ [cytosol] + Phosphate [cytosol] + Sulfate [cytosol] | several | 3.6.3.25 | WP_016856615.1 | -
Thiamine transport via ABC system | ATP [cytosol] + H2O [cytosol] + Thiamin [extracellular space] -> ADP [cytosol] + H+ [cytosol] + Phosphate [cytosol] + Thiamin [cytosol] | several | - | WP_016856159.1 and WP_016856161.1 and WP_083868148.1 | -
Thymidine transport in via proton symport | H+ [extracellular space] + Thymidine [extracellular space] -> H+ [cytosol] + Thymidine [cytosol] | several | - | WP_016856094.1 | -
Trehalose  transport via ABC system | ATP [cytosol] + H2O [cytosol] + Trehalose [extracellular space] -> ADP [cytosol] + H+ [cytosol] + Phosphate [cytosol] + Trehalose [cytosol] | several | - | WP_016854510.1 and WP_016855698.1 and WP_016855699.1 | -
Thiosulfate transport via ABC system | ATP [cytosol] + H2O [cytosol] + Thiosulfate [extracellular space] -> ADP [cytosol] + H+ [cytosol] + Phosphate [cytosol] + Thiosulfate [cytosol] | several | 3.6.3.25 | WP_016856615.1 | -
Uracil transport in via proton symport | H+ [extracellular space] + Uracil [extracellular space] -> H+ [cytosol] + Uracil [cytosol] | several | - | WP_016854704.1 or WP_016855757.1 or WP_016855758.1 | -
Xanthine transport in via proton symport | H+ [extracellular space] + Xanthine [extracellular space] -> H+ [cytosol] + Xanthine [cytosol] | several | - | WP_016854124.1 | -
D-xylose transport via ABC system | ATP [cytosol] + H2O [cytosol] + D-Xylose [extracellular space] -> ADP [cytosol] + H+ [cytosol] + Phosphate [cytosol] + D-Xylose [cytosol] | several | - | WP_016854510.1 and WP_016855698.1 and WP_016855699.1 | -
D-xylose transport in via proton symport | H+ [extracellular space] + D-Xylose [extracellular space] -> H+ [cytosol] + D-Xylose [cytosol] | several | - | WP_016856585.1 | -

Genes: WP_026068565.1, WP_016856094.1, WP_016856585.1, WP_016856230.1, WP_016855005.1, WP_016855006.1, WP_016855007.1, WP_051008816.1, WP_016854841.1, WP_016856266.1, WP_016853808.1, WP_016855437.1, WP_016856033.1, WP_026068498.1, WP_016855460.1, WP_016855461.1, WP_016855462.1, WP_016855749.1, WP_016855751.1, WP_016854510.1, WP_016855698.1, WP_016855699.1, WP_016854205.1, WP_016854206.1, WP_016854207.1, WP_016853566.1, WP_016854098.1, WP_016854099.1, WP_026068320.1, WP_040477916.1, WP_016855450.1, WP_016855452.1, WP_040478295.1, WP_016853734.1, WP_016855598.1, WP_016855644.1, WP_016854507.1, WP_016854508.1, WP_016854509.1, WP_016856367.1, WP_026068640.1, WP_016853546.1, WP_016853741.1, WP_016853532.1, WP_016854695.1, WP_016854696.1, WP_026068396.1, WP_016854221.1, WP_016855465.1, WP_016855466.1, WP_016855467.1, WP_016855468.1, WP_016853637.1, WP_016854582.1, WP_016854583.1, WP_016854584.1, WP_016854586.1, WP_026068383.1, WP_026068384.1, WP_016854747.1, WP_016855903.1, WP_016856293.1, WP_016856301.1, WP_016855285.1, WP_016855286.1, WP_026068457.1, WP_016855729.1, WP_016856615.1, WP_016856159.1, WP_016856161.1, WP_083868148.1, WP_016854704.1, WP_016855757.1, WP_016855758.1, WP_016854124.1

Subsystem: Transport